Pathway: Alanine, aspartate and glutamate metabolism - Nonlabens marinus
KEGG pathway nmf00250
Organism: Nonlabens marinus (Prokaryotes > Bacteria > Bacteroidota > Nonlabens)
Derived from the reference map by orthology, which does not show that the pathway is active here.
Only part of this genome's gene assignments is listed here.
Class: Metabolism > Amino acid metabolism

Reactions
  Succinate semialdehyde => Succinate. Succinate semialdehyde + NAD+ + H2O <=> Succinate + NADH + H+ (R00713, EC 1.2.1.16). Catalysed by succinate-semialdehyde dehydrogenase / glutarate-semialdehyde dehydrogenase: NMS_1158.
  Succinate semialdehyde => Succinate. Succinate semialdehyde + NADP+ + H2O <=> Succinate + NADPH + H+ (R00714, EC 1.2.1.16, 1.2.1.79). Catalysed by succinate-semialdehyde dehydrogenase / glutarate-semialdehyde dehydrogenase: NMS_1158.
  L-Glutamate <=> Ammonia + 2-Oxoglutarate. L-Glutamate + NADP+ + H2O <=> 2-Oxoglutarate + Ammonia + NADPH + H+ (R00248, EC 1.4.1.4). Catalysed by glutamate dehydrogenase (NADP+): NMS_0569.
  L-Glutamate => L-Glutamine. ATP + L-Glutamate + Ammonia <=> ADP + Orthophosphate + L-Glutamine (R00253, EC 6.3.1.2). Catalysed by glutamine synthetase: NMS_1814.
  L-Glutamine => Ammonia + L-Glutamate. L-Glutamine + H2O <=> L-Glutamate + Ammonia (R00256, EC 6.3.5.5). Catalysed by carbamoyl-phosphate synthase large subunit: NMS_2570; carbamoyl-phosphate synthase small subunit: NMS_0209.
  L-Glutamine => Carbamoyl phosphate. 2 ATP + L-Glutamine + HCO3- + H2O <=> 2 ADP + Orthophosphate + L-Glutamate + Carbamoyl phosphate (R00575, EC 6.3.5.5). Catalysed by carbamoyl-phosphate synthase large subunit: NMS_2570; carbamoyl-phosphate synthase small subunit: NMS_0209.
  2-Oxoglutaramate => 2-Oxoglutarate. 2-Oxoglutaramate + H2O <=> 2-Oxoglutarate + Ammonia (R00269, EC 3.5.1.3). Catalysed by omega-amidase: NMS_0871.
  L-Glutamine => D-Glucosamine 6-phosphate. L-Glutamine + D-Fructose 6-phosphate <=> L-Glutamate + D-Glucosamine 6-phosphate (R00768, EC 2.6.1.16). Catalysed by glutamine---fructose-6-phosphate transaminase (isomerizing): NMS_0715.
  L-Glutamine => 5-Phosphoribosylamine. 5-Phosphoribosylamine + Diphosphate + L-Glutamate <=> L-Glutamine + 5-Phospho-alpha-D-ribose 1-diphosphate + H2O (R01072, EC 2.4.2.14). Catalysed by amidophosphoribosyltransferase: NMS_0596.
  (S)-1-Pyrroline-5-carboxylate <=> L-Glutamate. (S)-1-Pyrroline-5-carboxylate + NAD+ + 2 H2O <=> L-Glutamate + NADH + H+ (R00707, EC 1.2.1.88). Catalysed by 1-pyrroline-5-carboxylate dehydrogenase: NMS_1313.
  (S)-1-Pyrroline-5-carboxylate <=> L-Glutamate. (S)-1-Pyrroline-5-carboxylate + NADP+ + 2 H2O <=> L-Glutamate + NADPH + H+ (R00708, EC 1.2.1.88). Catalysed by 1-pyrroline-5-carboxylate dehydrogenase: NMS_1313.
  Pyruvate => L-Alanine. L-Alanine + NAD+ + H2O <=> Pyruvate + Ammonia + NADH + H+ (R00396, EC 1.4.1.1). Catalysed by alanine dehydrogenase: NMS_2230.
  2-Oxosuccinamate => Oxaloacetate. 2-Oxosuccinamate + H2O <=> Oxaloacetate + Ammonia (R00348, EC 3.5.1.3). Catalysed by omega-amidase: NMS_0871.
  L-Asparagine => L-Aspartate. L-Asparagine + H2O <=> L-Aspartate + Ammonia (R00485, EC 3.5.1.1). Catalysed by L-asparaginase: NMS_0534; L-asparaginase / beta-aspartyl-peptidase: NMS_0726.
  L-Aspartate <=> L-Asparagine. ATP + L-Aspartate + L-Glutamine + H2O <=> AMP + Diphosphate + L-Asparagine + L-Glutamate (R00578, EC 6.3.5.4). Catalysed by asparagine synthase (glutamine-hydrolysing): NMS_1391.
  L-Aspartate => N6-(1,2-Dicarboxyethyl)-AMP. GTP + IMP + L-Aspartate <=> GDP + Orthophosphate + N6-(1,2-Dicarboxyethyl)-AMP (R01135, EC 6.3.4.4). Catalysed by adenylosuccinate synthase: NMS_2199.
  N6-(1,2-Dicarboxyethyl)-AMP => Fumarate. N6-(1,2-Dicarboxyethyl)-AMP <=> Fumarate + AMP (R01083, EC 4.3.2.2). Catalysed by adenylosuccinate lyase: NMS_1901.
  L-Aspartate => N-Carbamoyl-L-aspartate. Carbamoyl phosphate + L-Aspartate <=> Orthophosphate + N-Carbamoyl-L-aspartate (R01397, EC 2.1.3.2). Catalysed by aspartate carbamoyltransferase catalytic subunit: NMS_2577.
